IMP biosynthesis via de novo pathway in Murinocardiopsis flavida

Class: Purine metabolism. Proteins placed by automatic annotation (unreviewed entries).

Sub-pathway: 5-amino-1-(5-phospho-D-ribosyl)imidazole from N(2)-formyl-N(1)-(5-phospho-D-ribosyl)glycinamide
Step 1 of 2: phosphoribosylformylglycinamidine synthase (EC 6.3.5.3). Genes: purS (CLV63_103221, A0A2P8DQJ8), purL (CLV63_103217, A0A2P8DQM1)
  N(2)-formyl-N(1)-(5-phospho-beta-D-ribosyl)glycinamide + L-glutamine + ATP + H2O = 2-formamido-N(1)-(5-O-phospho-beta-D-ribosyl)acetamidine + L-glutamate + ADP + phosphate + H(+) [RHEA:17129]
Step 1 of 2: phosphoribosylformylglycinamidine synthase (EC 6.3.5.3); glutaminase (EC 3.5.1.2). Genes: purQ (CLV63_103219, A0A2P8DQP1)
  N(2)-formyl-N(1)-(5-phospho-beta-D-ribosyl)glycinamide + L-glutamine + ATP + H2O = 2-formamido-N(1)-(5-O-phospho-beta-D-ribosyl)acetamidine + L-glutamate + ADP + phosphate + H(+) [RHEA:17129]
  L-glutamine + H2O = L-glutamate + NH4(+) [RHEA:15889]
Step 2 of 2: phosphoribosylformylglycinamidine cyclo-ligase (EC 6.3.3.1). Genes: purM (CLV63_103306, A0A2P8DQT3)
  2-formamido-N(1)-(5-O-phospho-beta-D-ribosyl)acetamidine + ATP = 5-amino-1-(5-phospho-beta-D-ribosyl)imidazole + ADP + phosphate + H(+) [RHEA:23032]

Sub-pathway: 5-amino-1-(5-phospho-D-ribosyl)imidazole-4-carboxylate from 5-amino-1-(5-phospho-D-ribosyl)imidazole (N5-CAIR route)
Step 1 of 2: 5-(carboxyamino)imidazole ribonucleotide synthase (EC 6.3.4.18). Genes: purK (CLV63_10943, A0A2P8DII9)
  5-amino-1-(5-phospho-beta-D-ribosyl)imidazole + hydrogencarbonate + ATP = 5-carboxyamino-1-(5-phospho-D-ribosyl)imidazole + ADP + phosphate + 2 H(+) [RHEA:19317]
Step 2 of 2: 5-(carboxyamino)imidazole ribonucleotide mutase (EC 5.4.99.18). Genes: purE (CLV63_10944, A0A2P8DIM4)
  5-carboxyamino-1-(5-phospho-D-ribosyl)imidazole + H(+) = 5-amino-1-(5-phospho-D-ribosyl)imidazole-4-carboxylate [RHEA:13193]

Sub-pathway: 5-amino-1-(5-phospho-D-ribosyl)imidazole-4-carboxamide from 5-amino-1-(5-phospho-D-ribosyl)imidazole-4-carboxylate
Step 1 of 2: phosphoribosylaminoimidazolesuccinocarboxamide synthase (EC 6.3.2.6). Genes: purC (CLV63_112217, A0A2P8DGI4)
  5-amino-1-(5-phospho-D-ribosyl)imidazole-4-carboxylate + L-aspartate + ATP = (2S)-2-[5-amino-1-(5-phospho-beta-D-ribosyl)imidazole-4-carboxamido]succinate + ADP + phosphate + 2 H(+) [RHEA:22628]
Step 2 of 2: adenylosuccinate lyase (EC 4.3.2.2). Genes: CLV63_112215 (A0A2P8DGI1)
  N(6)-(1,2-dicarboxyethyl)-AMP = fumarate + AMP [RHEA:16853]
  (2S)-2-[5-amino-1-(5-phospho-beta-D-ribosyl)imidazole-4-carboxamido]succinate = 5-amino-1-(5-phospho-beta-D-ribosyl)imidazole-4-carboxamide + fumarate [RHEA:23920]

Sub-pathway: IMP from 5-formamido-1-(5-phospho-D-ribosyl)imidazole-4-carboxamide
Step 1 of 1: IMP cyclohydrolase (EC 3.5.4.10); phosphoribosylaminoimidazolecarboxamide formyltransferase (EC 2.1.2.3). Genes: purH (CLV63_1096, A0A2P8DIF0)
  IMP + H2O = 5-formamido-1-(5-phospho-D-ribosyl)imidazole-4-carboxamide [RHEA:18445]
  (6R)-10-formyltetrahydrofolate + 5-amino-1-(5-phospho-beta-D-ribosyl)imidazole-4-carboxamide = 5-formamido-1-(5-phospho-D-ribosyl)imidazole-4-carboxamide + (6S)-5,6,7,8-tetrahydrofolate [RHEA:22192]

Sub-pathway: N(1)-(5-phospho-D-ribosyl)glycinamide from 5-phospho-alpha-D-ribose 1-diphosphate
Step 1 of 2: amidophosphoribosyltransferase (EC 2.4.2.14). Genes: purF (CLV63_103307, A0A2P8DQU1)
  5-phospho-beta-D-ribosylamine + L-glutamate + diphosphate = 5-phospho-alpha-D-ribose 1-diphosphate + L-glutamine + H2O [RHEA:14905]
Step 2 of 2: phosphoribosylamine--glycine ligase (EC 6.3.4.13). Genes: purD (CLV63_112210, A0A2P8DGH6)
  5-phospho-beta-D-ribosylamine + glycine + ATP = N(1)-(5-phospho-beta-D-ribosyl)glycinamide + ADP + phosphate + H(+) [RHEA:17453]

Sub-pathway: formate from 10-formyl-5,6,7,8-tetrahydrofolate
Step 1 of 1: formyltetrahydrofolate deformylase (EC 3.5.1.10). Genes: purU (CLV63_11814, A0A2P8D4W8), purU (CLV63_107213, A0A2P8DKS4)
  (6R)-10-formyltetrahydrofolate + H2O = (6S)-5,6,7,8-tetrahydrofolate + formate + H(+) [RHEA:19833]
